# Golga7
Organism: Rattus norvegicus (translated from human by orthology)
Evidence: text mining, prediction, high-throughput screens or automatic expansion of pathway diagrams; not curated as such by hand
Identifier: Q6AYQ1
Protein name: Golgin subfamily A member 7

Text-mined or predicted regulation:
- Transcription factors without a cited paper, each regulates transcription of Golga7: A6JL80 [ReMap, DoRothEA confidence D]; E2f4, Egr1, Esr1, Ets1, Fos, Foxa1, Gata2, Hnf4a, Spi1, Tfap2c [PAZAR, DoRothEA confidence D]